DNA replication in Bifidobacterium stellenboschense

Class: Genetic information processing. Proteins placed by automatic annotation (unreviewed entries).

Member: ribonucleoside-diphosphate reductase (EC 1.17.4.1). Genes: BSTEL_2185 (A0A087D8P7), BSTEL_2187 (A0A087D8P8)
  a 2'-deoxyribonucleoside 5'-diphosphate + [thioredoxin]-disulfide + H2O = a ribonucleoside 5'-diphosphate + [thioredoxin]-dithiol [RHEA:23252]
